Lelliottia_amnigena_S28_bc28_testmultiplegenomes (TheMEMOLab/SalmonMicrobialGenomeAtlas_SMGA): Phenylalanine metabolism
Organism: Lelliottia amnigena
6 reactions and 21 genes.
The model file names no subsystems; reactions are grouped by the subsystem or pathway that their identifiers have in BiGG, VMH, KEGG or MetaCyc, so a group may be only a fragment of its pathway.

- Nicotinamide adenine dinucleotide + Coenzyme A + Acetaldehyde <-> H+ + Nicotinamide adenine dinucleotide - reduced + Acetyl-CoA in the cytosol. acetaldehyde NAD plus oxidoreductase CoA acetylating (EC 1.2.1.10), encoded by (Lelliottia_amnigena_S28_bc28__testmultiplegenomes.RAST.CDS.4411 or Lelliottia_amnigena_S28_bc28__testmultiplegenomes.RAST.CDS.2130 or Lelliottia_amnigena_S28_bc28__testmultiplegenomes.RAST.CDS.2868 or Lelliottia_amnigena_S28_bc28__testmultiplegenomes.RAST.CDS.458 or Lelliottia_amnigena_S28_bc28__testmultiplegenomes.RAST.CDS.457 or Lelliottia_amnigena_S28_bc28__testmultiplegenomes.RAST.CDS.4412) or (Lelliottia_amnigena_S28_bc28__testmultiplegenomes.RAST.CDS.4411 or Lelliottia_amnigena_S28_bc28__testmultiplegenomes.RAST.CDS.4412).
- 2-Oxoglutarate + L-Phenylalanine <-> L-Glutamate + Phenylpyruvate in the cytosol. L Phenylalanine 2 oxoglutarate aminotransferase (EC 2.6.1.1, 2.6.1.5, 2.6.1.57), encoded by Lelliottia_amnigena_S28_bc28__testmultiplegenomes.RAST.CDS.2001 or Lelliottia_amnigena_S28_bc28__testmultiplegenomes.RAST.CDS.4017 or (Lelliottia_amnigena_S28_bc28__testmultiplegenomes.RAST.CDS.1292 or Lelliottia_amnigena_S28_bc28__testmultiplegenomes.RAST.CDS.1721 or Lelliottia_amnigena_S28_bc28__testmultiplegenomes.RAST.CDS.794 or Lelliottia_amnigena_S28_bc28__testmultiplegenomes.RAST.CDS.87 or Lelliottia_amnigena_S28_bc28__testmultiplegenomes.RAST.CDS.1156 or Lelliottia_amnigena_S28_bc28__testmultiplegenomes.RAST.CDS.793 or Lelliottia_amnigena_S28_bc28__testmultiplegenomes.RAST.CDS.1155 or Lelliottia_amnigena_S28_bc28__testmultiplegenomes.RAST.CDS.1305).
- H2O + H+ + 2 Phenylacetamide <-> Ammonium + Phenylacetic acid in the cytosol. 2 phenylacetamide amidohydrolase (EC 3.5.1.4), encoded by Lelliottia_amnigena_S28_bc28__testmultiplegenomes.RAST.CDS.1444 or Lelliottia_amnigena_S28_bc28__testmultiplegenomes.RAST.CDS.1087.
- H2O + 2-Hydroxy-6-oxonona-2,4-diene-1,9-dioate -> H+ + Succinate + 2-Oxopent-4-enoate in the cytosol. 2 Hydroxy 6 oxonona 2 4 diene 1 9 dioate succinylhydrolase (EC 3.7.1.-, 3.7.1.14), encoded by Lelliottia_amnigena_S28_bc28__testmultiplegenomes.RAST.CDS.1424.
- H2O + 2-hydroxy-6-ketononatrienedioate -> H+ + Fumarate + 2-Oxopent-4-enoate in the cytosol. R06789 (EC 3.7.1.-, 3.7.1.14), encoded by Lelliottia_amnigena_S28_bc28__testmultiplegenomes.RAST.CDS.1424.
- 4 H+ + Nicotinamide adenine dinucleotide + (3S)-3-Hydroxyadipyl-CoA <-> Nicotinamide adenine dinucleotide - reduced + 3-Oxoadipyl-CoA in the cytosol. S 3 hydroxyacyl CoA NAD plus oxidoreductase (EC 1.1.1.157, 1.1.1.35), encoded by Lelliottia_amnigena_S28_bc28__testmultiplegenomes.RAST.CDS.3723 or Lelliottia_amnigena_S28_bc28__testmultiplegenomes.RAST.CDS.2534.